A KEGG organism pathway
Organism: Candidatus Planktophila dulcis (Prokaryotes > Bacteria > Actinomycetota > Planktophila)
The steps and any description are KEGG's general ones. This genome's genes are matched to them by orthology.

[Reaction sequence 1 (genes listed for only part of it)]
1) Chorismate <=> Isochorismate (R01717, EC 5.4.4.2). Catalysed by menaquinone-specific isochorismate synthase: A1s21155_06015.
2) Isochorismate => 2-Succinyl-5-enolpyruvyl-6-hydroxy-3-cyclohexene-1-carboxylate. Isochorismate + 2-Oxoglutarate <=> 2-Succinyl-5-enolpyruvyl-6-hydroxy-3-cyclohexene-1-carboxylate + CO2 (R08165, EC 2.2.1.9). Catalysed by 2-succinyl-5-enolpyruvyl-6-hydroxy-3-cyclohexene-1-carboxylate synthase: A1s21155_06020.
3) 2-Succinyl-5-enolpyruvyl-6-hydroxy-3-cyclohexene-1-carboxylate => (1R,6R)-6-Hydroxy-2-succinylcyclohexa-2,4-diene-1-carboxylate. Reaction R08166. No gene is listed for this step.
4) (1R,6R)-6-Hydroxy-2-succinylcyclohexa-2,4-diene-1-carboxylate => 2-Succinylbenzoate. 2-Succinylbenzoate + H2O <=> (1R,6R)-6-Hydroxy-2-succinylcyclohexa-2,4-diene-1-carboxylate (R04031, EC 4.2.1.113). Catalysed by o-succinylbenzoate synthase: A1s21155_06025.
5) 2-Succinylbenzoate => 2-Succinylbenzoyl-CoA. ATP + 2-Succinylbenzoate + CoA <=> AMP + Diphosphate + 2-Succinylbenzoyl-CoA (R04030, EC 6.2.1.26). Catalysed by o-succinylbenzoate---CoA ligase: A1s21155_06035.
6) 2-Succinylbenzoyl-CoA <=> 1,4-Dihydroxy-2-naphthoyl-CoA. 2-Succinylbenzoyl-CoA <=> 1,4-Dihydroxy-2-naphthoyl-CoA + H2O (R07263, EC 4.1.3.36). Catalysed by naphthoate synthase: A1s21155_06030.
7) 1,4-Dihydroxy-2-naphthoyl-CoA => 1,4-Dihydroxy-2-naphthoate. Reaction R07262. No gene is listed for this step.
8) 1,4-Dihydroxy-2-naphthoate + all-trans-Polyprenyl diphosphate => Demethylmenaquinol. all-trans-Polyprenyl diphosphate + 1,4-Dihydroxy-2-naphthoate <=> Demethylmenaquinol + Diphosphate + CO2 (R10757, EC 2.5.1.74). Catalysed by 1,4-dihydroxy-2-naphthoate polyprenyltransferase: A1s21155_06040.
9) Demethylmenaquinol => Menaquinol. Demethylmenaquinol + S-Adenosyl-L-methionine <=> Menaquinol + S-Adenosyl-L-homocysteine (R09736, EC 2.1.1.163). Catalysed by demethylmenaquinone methyltransferase / 2-methoxy-6-polyprenyl-1,4-benzoquinol methylase: A1s21155_06005.

[Further reactions]
  2-Methoxy-6-all-trans-polyprenyl-1,4-benzoquinol => 5-Methoxy-2-methyl-3-(all-trans-polyprenyl)benzene-1,4-diol. S-Adenosyl-L-methionine + 2-Methoxy-6-all-trans-polyprenyl-1,4-benzoquinol <=> S-Adenosyl-L-homocysteine + 5-Methoxy-2-methyl-3-(all-trans-polyprenyl)benzene-1,4-diol (R09737, EC 2.1.1.201). Catalysed by demethylmenaquinone methyltransferase / 2-methoxy-6-polyprenyl-1,4-benzoquinol methylase: A1s21155_06005.
  2-Polyprenyl-6-methoxy-1,4-benzoquinone + S-Adenosyl-L-methionine <=> 2-Polyprenyl-3-methyl-6-methoxy-1,4-benzoquinone + S-Adenosyl-L-homocysteine (R08774). Catalysed by demethylmenaquinone methyltransferase / 2-methoxy-6-polyprenyl-1,4-benzoquinol methylase: A1s21155_06005.

Name of this pathway: Ubiquinone and other terpenoid-quinone biosynthesis - Candidatus Planktophila dulcis
KEGG pathway plak00130
Class: Metabolism > Metabolism of cofactors and vitamins
